L-tryptophan degradation via kynurenine pathway in Sphingorhabdus profundilacus

Class: Amino-acid degradation. Proteins placed by automatic annotation (unreviewed entries).

Sub-pathway: L-kynurenine from L-tryptophan
Step 1 of 2: tryptophan 2,3-dioxygenase (EC 1.13.11.11). Genes: kynA (EUU23_01380, A0A6I4LSF6)
  L-tryptophan + O2 = N-formyl-L-kynurenine [RHEA:24536]
